Organism: Pseudoduganella guangdongensis. Proteins placed by automatic annotation (unreviewed entries).

Member: apolipoprotein N-acyltransferase (EC 2.3.1.269). Genes: lnt (GTP41_10435, A0A6N9HI83), lnt (GTP41_17235, A0A6N9HKJ1)
  N-terminal S-1,2-diacyl-sn-glyceryl-L-cysteinyl-[lipoprotein] + a glycerophospholipid = N-acyl-S-1,2-diacyl-sn-glyceryl-L-cysteinyl-[lipoprotein] + a 2-acyl-sn-glycero-3-phospholipid + H(+) [RHEA:48228]

Pathway: lipoprotein biosynthesis (N-acyl transfer) (protein modification) in Pseudoduganella guangdongensis.
